Pathway: Valine, leucine and isoleucine degradation - Campylobacter subantarcticus LMG 24374
KEGG pathway csm00280
Organism: Campylobacter subantarcticus LMG 24374 (Prokaryotes > Bacteria > Campylobacterota > Campylobacter)
Derived from the reference map by orthology, which does not show that the pathway is active here.
Class: Metabolism > Amino acid metabolism

## Reactions
- L-Leucine <=> 4-Methyl-2-oxopentanoate. L-Leucine + 2-Oxoglutarate <=> 4-Methyl-2-oxopentanoate + L-Glutamate (R01090, EC 2.6.1.42). Catalysed by branched-chain amino acid aminotransferase: ilvE (CSUB8521_1595).
- L-Valine <=> 3-Methyl-2-oxobutanoic acid. L-Valine + 2-Oxoglutarate <=> 3-Methyl-2-oxobutanoic acid + L-Glutamate (R01214, EC 2.6.1.42). Catalysed by branched-chain amino acid aminotransferase: ilvE.
- L-Isoleucine <=> (S)-3-Methyl-2-oxopentanoic acid. L-Isoleucine + 2-Oxoglutarate <=> (S)-3-Methyl-2-oxopentanoic acid + L-Glutamate (R02199, EC 2.6.1.42). Catalysed by branched-chain amino acid aminotransferase: ilvE.
